Methylglyoxal Metabolism in Anaerotignum neopropionicum DSM 3847
Subsystem of EMBL GEMs Anaerotignum neopropionicum DSM 3847, a genome-scale metabolic model of Anaerotignum neopropionicum DSM 3847. It holds 3 reactions and 5 genes.
The model file names no subsystems; reactions are grouped by the subsystem or pathway that their identifiers have in BiGG, VMH, KEGG or MetaCyc, so a group may be only a fragment of its pathway.

reaction | equation | compartment | EC | gene rule | PMID
Methylglyoxal synthase | Dihydroxyacetone phosphate → Methylglyoxal + Phosphate | cytosol | 4.2.3.3 | WP_066083499.1 or WP_066083652.1 (can also be spontaneous) | -
Lactoylglutathione lyase | Reduced glutathione + Methylglyoxal → (R)-S-Lactoylglutathione | cytosol | 4.4.1.5 | WP_066089155.1 | -
Hydroxyacylglutathione hydrolase | H2O + (R)-S-Lactoylglutathione → Reduced glutathione + H+ + D-Lactate | cytosol | 3.1.2.6 | WP_066083290.1 or WP_066085618.1 | -

Genes: WP_066083290.1, WP_066085618.1, WP_066089155.1, WP_066083499.1, WP_066083652.1